Target: Tafa4
Organism: Mus musculus (translated from human by orthology)
Evidence: text mining, prediction, high-throughput screens or automatic expansion of pathway diagrams; not curated as such by hand
Identifier: Q7TPG5
Protein name: Chemokine-like protein TAFA-4

Text-mined or predicted regulation:
1. Transcription factors without a cited paper, each regulates transcription of Tafa4: Cebpa, Ctcf, Foxa1, Gata2, Gata3, Hnf4a, Prdm14, Stat1, Tfap2c [PAZAR, DoRothEA confidence D]; Mbd1 [ReMap, DoRothEA confidence D]